Nicotinate and nicotinamide metabolism - Flavobacterium capsici
KEGG pathway fcj00760
Organism: Flavobacterium capsici (Prokaryotes > Bacteria > Bacteroidota > Flavobacterium)
Genes are placed on KEGG's reference pathway by orthology. The organism may not use every step.
Only part of this genome's gene assignments is listed here.
Class: Metabolism > Metabolism of cofactors and vitamins

## NAD biosynthesis, aspartate => quinolinate => NAD (module M00115, complete in this genome)
(1) L-Aspartate => Iminoaspartate. L-Aspartate + Oxygen <=> Iminoaspartate + Hydrogen peroxide (R00481, EC 1.4.3.16). Catalysed by L-aspartate oxidase: nadB (RN605_04140).
(2) Iminoaspartate => Quinolinate. Quinolinate + 2 H2O + Orthophosphate <=> Iminoaspartate + Glycerone phosphate (R04292, EC 2.5.1.72). Catalysed by quinolinate synthase: nadA (RN605_04145).
(3) Quinolinate => Nicotinate D-ribonucleotide. Nicotinate D-ribonucleotide + Diphosphate + CO2 <=> Quinolinate + 5-Phospho-alpha-D-ribose 1-diphosphate (R03348, EC 2.4.2.19). Catalysed by nicotinate-nucleotide pyrophosphorylase (carboxylating): nadC (RN605_03225).
(4) Nicotinate D-ribonucleotide <=> Deamino-NAD+. ATP + Nicotinate D-ribonucleotide <=> Diphosphate + Deamino-NAD+ (R03005, EC 2.7.7.18). Catalysed by nicotinate-nucleotide adenylyltransferase: nadD (RN605_09895).
(5) Deamino-NAD+ => NAD+. ATP + Deamino-NAD+ + Ammonia <=> AMP + Diphosphate + NAD+ (R00189, EC 6.3.1.5). Catalysed by NAD+ synthase: nadE (RN605_07760).

## Further reactions
* Maleic acid <=> Fumarate (R01087, EC 5.2.1.1). Catalysed by maleate isomerase: RN605_01200.
* Nicotinate D-ribonucleotide => Nicotinate D-ribonucleoside. Nicotinate D-ribonucleotide + H2O <=> Nicotinate D-ribonucleoside + Orthophosphate (R03346, EC 3.1.3.5). Catalysed by 5'-nucleotidase: RN605_03165; 5'/3'-nucleotidase: surE (RN605_11875).
* Nicotinate D-ribonucleoside <=> Nicotinate. Nicotinate D-ribonucleoside + Orthophosphate <=> Nicotinate + alpha-D-Ribose 1-phosphate + H+ (R02295, EC 2.4.2.1). Catalysed by purine-nucleoside phosphorylase: RN605_04485.
* Nicotinamide D-ribonucleotide <=> NAD+. ATP + Nicotinamide D-ribonucleotide <=> Diphosphate + NAD+ (R00137, EC 2.7.7.18). Catalysed by nicotinate-nucleotide adenylyltransferase: nadD.
* NAD+ => NADP+. ATP + NAD+ <=> ADP + NADP+ (R00104, EC 2.7.1.23). Catalysed by NAD+ kinase: RN605_08375.
* NAD+ => Nicotinamide. NAD+ + Histone N6-acetyl-L-lysine + H2O <=> Nicotinamide + Histone-L-lysine + O-Acetyl-ADP-ribose + H+ (R10633, EC 2.3.1.286). Catalysed by NAD-dependent protein deacetylase/lipoamidase: RN605_03255.
* NAD+ => Nicotinamide. NAD+ + Protein N6-acetyl-L-lysine + H2O <=> Nicotinamide + Protein lysine + O-Acetyl-ADP-ribose + H+ (R10634, EC 2.3.1.286). Catalysed by NAD-dependent protein deacetylase/lipoamidase: RN605_03255.
* Nicotinamide D-ribonucleotide => Nicotinamide-beta-riboside. Nicotinamide D-ribonucleotide + H2O <=> Nicotinamide-beta-riboside + Orthophosphate (R02323, EC 3.1.3.5). Catalysed by 5'-nucleotidase: RN605_03165; 5'/3'-nucleotidase: surE.
* Nicotinamide-beta-riboside <=> Nicotinamide. Nicotinamide-beta-riboside + Orthophosphate <=> Nicotinamide + alpha-D-Ribose 1-phosphate (R02294, EC 2.4.2.1). Catalysed by purine-nucleoside phosphorylase: RN605_04485.

## Modules complete in this genome
* NAD biosynthesis, aspartate => quinolinate => NAD (M00115)
